7-cyano-7-deazaguanine biosynthesis in Hydrogenovibrio thermophilus

Class: Purine metabolism. Proteins placed by automatic annotation (unreviewed entries).

Member: 6-carboxytetrahydropterin synthase (EC 4.1.2.50). Genes: queD (EPV75_07540, A0A410H3M1)
  7,8-dihydroneopterin 3'-triphosphate + H2O = 6-carboxy-5,6,7,8-tetrahydropterin + triphosphate + acetaldehyde + 2 H(+) [RHEA:27966]
Member: 7-carboxy-7-deazaguanine synthase (EC 4.3.99.3). Genes: queE (EPV75_04525, A0A410H264)
  6-carboxy-5,6,7,8-tetrahydropterin + H(+) = 7-carboxy-7-carbaguanine + NH4(+) [RHEA:27974]
Member: 7-cyano-7-deazaguanine synthase (EC 6.3.4.20). Genes: queC (EPV75_05050, A0A410H2D3)
  7-carboxy-7-carbaguanine + NH4(+) + 2 ATP = 7-cyano-7-carbaguanine + 2 AMP + 2 diphosphate + 2 H(+) [RHEA:27982]
